A KEGG organism pathway
Organism: Vigna angularis (adzuki bean) (Eukaryotes > Plants > Eudicots > Pea family)
Derived from the reference map by orthology, which does not show that the pathway is active here.

Reaction sequence 1
1) Acetyl-[acyl-carrier protein] + Malonyl-[acyl-carrier protein] => Acetoacetyl-[acp]. Acetyl-[acyl-carrier protein] + Malonyl-[acyl-carrier protein] <=> Acetoacetyl-[acp] + CO2 + Acyl-carrier protein (R04355, EC 2.3.1.179). Catalysed by 3-oxoacyl-[acyl-carrier-protein] synthase II: 108319405, 108322896, 108326290, 108338276.
2) Acetoacetyl-[acp] <=> (3R)-3-Hydroxybutanoyl-[acyl-carrier protein]. (3R)-3-Hydroxybutanoyl-[acyl-carrier protein] + NADP+ <=> Acetoacetyl-[acp] + NADPH + H+ (R04533, EC 1.1.1.100). Catalysed by 3-oxoacyl-[acyl-carrier protein] reductase: 108320272, 108320273, 108327852, 108329653, 108338589.
3) (3R)-3-Hydroxybutanoyl-[acyl-carrier protein] <=> But-2-enoyl-[acyl-carrier protein]. (3R)-3-Hydroxybutanoyl-[acyl-carrier protein] <=> But-2-enoyl-[acyl-carrier protein] + H2O (R04428, EC 4.2.1.59). Catalysed by 3-hydroxyacyl-[acyl-carrier-protein] dehydratase: 108326796, 108343078.
4) But-2-enoyl-[acyl-carrier protein] <=> Butyryl-[acp]. Butyryl-[acp] + NAD+ <=> But-2-enoyl-[acyl-carrier protein] + NADH + H+ (R04429, EC 1.3.1.9). Catalysed by enoyl-[acyl-carrier protein] reductase I: 108327767, 108338389, 108340338. Alternatively: Butyryl-[acp] + NADP+ <=> But-2-enoyl-[acyl-carrier protein] + NADPH + H+ (R04430, EC 1.3.1.10, 1.3.1.-). Catalysed by enoyl-[acyl-carrier protein] reductase I: 108327767, 108338389, 108340338; mitochondrial enoyl-[acyl-carrier protein] reductase / trans-2-enoyl-CoA reductase: 108333117.
5) Butyryl-[acp] + Malonyl-[acyl-carrier protein] => 3-Oxohexanoyl-[acp]. Butyryl-[acp] + Malonyl-[acyl-carrier protein] <=> 3-Oxohexanoyl-[acp] + CO2 + Acyl-carrier protein (R04952, EC 2.3.1.179). Catalysed by 3-oxoacyl-[acyl-carrier-protein] synthase II: 108319405, 108322896, 108326290, 108338276.
6) 3-Oxohexanoyl-[acp] <=> (3R)-3-Hydroxyhexanoyl-[acyl-carrier protein]. (3R)-3-Hydroxyhexanoyl-[acyl-carrier protein] + NADP+ <=> 3-Oxohexanoyl-[acp] + NADPH + H+ (R04953, EC 1.1.1.100). Catalysed by 3-oxoacyl-[acyl-carrier protein] reductase: 108320272, 108320273, 108327852, 108329653, 108338589.
7) (3R)-3-Hydroxyhexanoyl-[acyl-carrier protein] <=> trans-Hex-2-enoyl-[acp]. (3R)-3-Hydroxyhexanoyl-[acyl-carrier protein] <=> trans-Hex-2-enoyl-[acp] + H2O (R04954, EC 4.2.1.59). Catalysed by 3-hydroxyacyl-[acyl-carrier-protein] dehydratase: 108326796, 108343078.
8) trans-Hex-2-enoyl-[acp] <=> Hexanoyl-[acp]. Hexanoyl-[acp] + NAD+ <=> trans-Hex-2-enoyl-[acp] + NADH + H+ (R04955, EC 1.3.1.9). Catalysed by enoyl-[acyl-carrier protein] reductase I: 108327767, 108338389, 108340338. Alternatively: Hexanoyl-[acp] + NADP+ <=> trans-Hex-2-enoyl-[acp] + NADPH + H+ (R04956, EC 1.3.1.10, 1.3.1.-). Catalysed by enoyl-[acyl-carrier protein] reductase I: 108327767, 108338389, 108340338; mitochondrial enoyl-[acyl-carrier protein] reductase / trans-2-enoyl-CoA reductase: 108333117.
9) Hexanoyl-[acp] + Malonyl-[acyl-carrier protein] => 3-Oxooctanoyl-[acp]. Hexanoyl-[acp] + Malonyl-[acyl-carrier protein] <=> 3-Oxooctanoyl-[acp] + CO2 + Acyl-carrier protein (R04957, EC 2.3.1.179). Catalysed by 3-oxoacyl-[acyl-carrier-protein] synthase II: 108319405, 108322896, 108326290, 108338276.
10) 3-Oxooctanoyl-[acp] <=> (3R)-3-Hydroxyoctanoyl-[acyl-carrier protein]. (3R)-3-Hydroxyoctanoyl-[acyl-carrier protein] + NADP+ <=> 3-Oxooctanoyl-[acp] + NADPH + H+ (R04536, EC 1.1.1.100). Catalysed by 3-oxoacyl-[acyl-carrier protein] reductase: 108320272, 108320273, 108327852, 108329653, 108338589.
11) (3R)-3-Hydroxyoctanoyl-[acyl-carrier protein] <=> trans-Oct-2-enoyl-[acp]. (3R)-3-Hydroxyoctanoyl-[acyl-carrier protein] <=> trans-Oct-2-enoyl-[acp] + H2O (R04537, EC 4.2.1.59). Catalysed by 3-hydroxyacyl-[acyl-carrier-protein] dehydratase: 108326796, 108343078.
12) trans-Oct-2-enoyl-[acp] <=> Octanoyl-[acp]. Octanoyl-[acp] + NAD+ <=> trans-Oct-2-enoyl-[acp] + NADH + H+ (R04958, EC 1.3.1.9). Catalysed by enoyl-[acyl-carrier protein] reductase I: 108327767, 108338389, 108340338. Alternatively: Octanoyl-[acp] + NADP+ <=> trans-Oct-2-enoyl-[acp] + NADPH + H+ (R04959, EC 1.3.1.10, 1.3.1.-). Catalysed by enoyl-[acyl-carrier protein] reductase I: 108327767, 108338389, 108340338; mitochondrial enoyl-[acyl-carrier protein] reductase / trans-2-enoyl-CoA reductase: 108333117.
13) Octanoyl-[acp] + Malonyl-[acyl-carrier protein] => 3-Oxodecanoyl-[acp]. Octanoyl-[acp] + Malonyl-[acyl-carrier protein] <=> 3-Oxodecanoyl-[acp] + CO2 + Acyl-carrier protein (R04960, EC 2.3.1.179). Catalysed by 3-oxoacyl-[acyl-carrier-protein] synthase II: 108319405, 108322896, 108326290, 108338276.
14) 3-Oxodecanoyl-[acp] <=> (3R)-3-Hydroxydecanoyl-[acyl-carrier protein]. (3R)-3-Hydroxydecanoyl-[acyl-carrier protein] + NADP+ <=> 3-Oxodecanoyl-[acp] + NADPH (R04534, EC 1.1.1.100). Catalysed by 3-oxoacyl-[acyl-carrier protein] reductase: 108320272, 108320273, 108327852, 108329653, 108338589.
15) (3R)-3-Hydroxydecanoyl-[acyl-carrier protein] <=> trans-Dec-2-enoyl-[acp]. (3R)-3-Hydroxydecanoyl-[acyl-carrier protein] <=> trans-Dec-2-enoyl-[acp] + H2O (R04535, EC 4.2.1.59). Catalysed by 3-hydroxyacyl-[acyl-carrier-protein] dehydratase: 108326796, 108343078.
16) trans-Dec-2-enoyl-[acp] <=> Decanoyl-[acp]. Decanoyl-[acp] + NAD+ <=> trans-Dec-2-enoyl-[acp] + NADH + H+ (R04961, EC 1.3.1.9). Catalysed by enoyl-[acyl-carrier protein] reductase I: 108327767, 108338389, 108340338. Alternatively: Decanoyl-[acp] + NADP+ <=> trans-Dec-2-enoyl-[acp] + NADPH + H+ (R04962, EC 1.3.1.10, 1.3.1.-). Catalysed by enoyl-[acyl-carrier protein] reductase I: 108327767, 108338389, 108340338; mitochondrial enoyl-[acyl-carrier protein] reductase / trans-2-enoyl-CoA reductase: 108333117.
17) Decanoyl-[acp] + Malonyl-[acyl-carrier protein] => 3-Oxododecanoyl-[acp]. Decanoyl-[acp] + Malonyl-[acyl-carrier protein] <=> 3-Oxododecanoyl-[acp] + CO2 + Acyl-carrier protein (R04963, EC 2.3.1.179). Catalysed by 3-oxoacyl-[acyl-carrier-protein] synthase II: 108319405, 108322896, 108326290, 108338276.
18) 3-Oxododecanoyl-[acp] <=> (3R)-3-Hydroxydodecanoyl-[acyl-carrier protein]. (3R)-3-Hydroxydodecanoyl-[acyl-carrier protein] + NADP+ <=> 3-Oxododecanoyl-[acp] + NADPH + H+ (R04964, EC 1.1.1.100). Catalysed by 3-oxoacyl-[acyl-carrier protein] reductase: 108320272, 108320273, 108327852, 108329653, 108338589.
19) (3R)-3-Hydroxydodecanoyl-[acyl-carrier protein] <=> trans-Dodec-2-enoyl-[acp]. (3R)-3-Hydroxydodecanoyl-[acyl-carrier protein] <=> trans-Dodec-2-enoyl-[acp] + H2O (R04965, EC 4.2.1.59). Catalysed by 3-hydroxyacyl-[acyl-carrier-protein] dehydratase: 108326796, 108343078.
20) trans-Dodec-2-enoyl-[acp] <=> Dodecanoyl-[acyl-carrier protein]. Dodecanoyl-[acyl-carrier protein] + NAD+ <=> trans-Dodec-2-enoyl-[acp] + NADH + H+ (R04724, EC 1.3.1.9). Catalysed by enoyl-[acyl-carrier protein] reductase I: 108327767, 108338389, 108340338. Alternatively: Dodecanoyl-[acyl-carrier protein] + NADP+ <=> trans-Dodec-2-enoyl-[acp] + NADPH + H+ (R04725, EC 1.3.1.10, 1.3.1.-). Catalysed by enoyl-[acyl-carrier protein] reductase I: 108327767, 108338389, 108340338; mitochondrial enoyl-[acyl-carrier protein] reductase / trans-2-enoyl-CoA reductase: 108333117.
21) Dodecanoyl-[acyl-carrier protein] + Malonyl-[acyl-carrier protein] => 3-Oxotetradecanoyl-[acp]. Dodecanoyl-[acyl-carrier protein] + Malonyl-[acyl-carrier protein] <=> 3-Oxotetradecanoyl-[acp] + CO2 + Acyl-carrier protein (R04726, EC 2.3.1.179). Catalysed by 3-oxoacyl-[acyl-carrier-protein] synthase II: 108319405, 108322896, 108326290, 108338276.
22) 3-Oxotetradecanoyl-[acp] <=> (3R)-3-Hydroxytetradecanoyl-[acyl-carrier protein]. (3R)-3-Hydroxytetradecanoyl-[acyl-carrier protein] + NADP+ <=> 3-Oxotetradecanoyl-[acp] + NADPH + H+ (R04566, EC 1.1.1.100). Catalysed by 3-oxoacyl-[acyl-carrier protein] reductase: 108320272, 108320273, 108327852, 108329653, 108338589.
23) (3R)-3-Hydroxytetradecanoyl-[acyl-carrier protein] <=> trans-Tetradec-2-enoyl-[acp]. (3R)-3-Hydroxytetradecanoyl-[acyl-carrier protein] <=> trans-Tetradec-2-enoyl-[acp] + H2O (R04568, EC 4.2.1.59). Catalysed by 3-hydroxyacyl-[acyl-carrier-protein] dehydratase: 108326796, 108343078.
24) trans-Tetradec-2-enoyl-[acp] <=> Tetradecanoyl-[acp]. Tetradecanoyl-[acp] + NAD+ <=> trans-Tetradec-2-enoyl-[acp] + NADH + H+ (R04966, EC 1.3.1.9). Catalysed by enoyl-[acyl-carrier protein] reductase I: 108327767, 108338389, 108340338. Alternatively: Tetradecanoyl-[acp] + NADP+ <=> trans-Tetradec-2-enoyl-[acp] + NADPH + H+ (R04967, EC 1.3.1.10, 1.3.1.-). Catalysed by enoyl-[acyl-carrier protein] reductase I: 108327767, 108338389, 108340338; mitochondrial enoyl-[acyl-carrier protein] reductase / trans-2-enoyl-CoA reductase: 108333117.
25) Tetradecanoyl-[acp] + Malonyl-[acyl-carrier protein] => 3-Oxohexadecanoyl-[acp]. Tetradecanoyl-[acp] + Malonyl-[acyl-carrier protein] <=> 3-Oxohexadecanoyl-[acp] + CO2 + Acyl-carrier protein (R04968, EC 2.3.1.179). Catalysed by 3-oxoacyl-[acyl-carrier-protein] synthase II: 108319405, 108322896, 108326290, 108338276.
26) 3-Oxohexadecanoyl-[acp] <=> (3R)-3-Hydroxypalmitoyl-[acyl-carrier protein]. (3R)-3-Hydroxypalmitoyl-[acyl-carrier protein] + NADP+ <=> 3-Oxohexadecanoyl-[acp] + NADPH + H+ (R04543, EC 1.1.1.100). Catalysed by 3-oxoacyl-[acyl-carrier protein] reductase: 108320272, 108320273, 108327852, 108329653, 108338589.
27) (3R)-3-Hydroxypalmitoyl-[acyl-carrier protein] <=> trans-Hexadec-2-enoyl-[acp]. (3R)-3-Hydroxypalmitoyl-[acyl-carrier protein] <=> trans-Hexadec-2-enoyl-[acp] + H2O (R04544, EC 4.2.1.59). Catalysed by 3-hydroxyacyl-[acyl-carrier-protein] dehydratase: 108326796, 108343078.
28) trans-Hexadec-2-enoyl-[acp] <=> Hexadecanoyl-[acp]. Hexadecanoyl-[acp] + NAD+ <=> trans-Hexadec-2-enoyl-[acp] + NADH + H+ (R04969, EC 1.3.1.9). Catalysed by enoyl-[acyl-carrier protein] reductase I: 108327767, 108338389, 108340338. Alternatively: Hexadecanoyl-[acp] + NADP+ <=> trans-Hexadec-2-enoyl-[acp] + NADPH + H+ (R04970, EC 1.3.1.10, 1.3.1.-). Catalysed by enoyl-[acyl-carrier protein] reductase I: 108327767, 108338389, 108340338; mitochondrial enoyl-[acyl-carrier protein] reductase / trans-2-enoyl-CoA reductase: 108333117.

Reaction sequence 2 (genes listed for only part of it)
1) Acetyl-CoA <=> Malonyl-CoA. ATP + Acetyl-CoA + HCO3- <=> ADP + Orthophosphate + Malonyl-CoA (R00742, EC 6.4.1.2). Catalysed by acetyl-CoA carboxylase, biotin carboxylase subunit: 108322949; acetyl-CoA carboxylase carboxyl transferase subunit beta: 108344102, accD (15382730); acetyl-CoA carboxylase biotin carboxyl carrier protein: 108329256, 108344705, 108345884; acetyl-CoA carboxylase / biotin carboxylase 1: 108331376.
2) Malonyl-CoA => Malonyl-[acyl-carrier protein]. Malonyl-CoA + Acyl-carrier protein <=> CoA + Malonyl-[acyl-carrier protein] (R01626, EC 2.3.1.39). Catalysed by [acyl-carrier-protein] S-malonyltransferase: 108340901.
3) From the substrate of step 1: Acetyl-CoA => Acetyl-[acyl-carrier protein]. Reaction R01624. No gene is listed for this step.
4) Acetyl-[acyl-carrier protein] + Malonyl-[acyl-carrier protein] => Acetoacetyl-[acp]. Reaction R04355 (108319405, 108322896, 108326290, 108338276), as in step 1 of reaction sequence 1.
  Alternative to steps 3-4: Acetyl-CoA + Malonyl-[acyl-carrier protein] => Acetoacetyl-[acp]. Acetyl-CoA + Malonyl-[acyl-carrier protein] <=> Acetoacetyl-[acp] + CoA + CO2 (R10707, EC 2.3.1.180). Catalysed by 3-oxoacyl-[acyl-carrier-protein] synthase III: 108329186.

Further reactions
  Hexadecanoic acid => Palmitoyl-CoA. ATP + Hexadecanoic acid + CoA <=> AMP + Palmitoyl-CoA + Diphosphate (R01280, EC 6.2.1.3). Catalysed by long-chain-fatty-acid---CoA ligase: 108319044, 108320362, 108322933, 108324079, 108326524, 108330742, 108335174, 108338132, 108340833, 108342783, 108343246, 108346912.
  Acyl-[acyl-carrier protein] + Malonyl-[acyl-carrier protein] => 3-Oxoacyl-[acyl-carrier protein]. Acyl-[acyl-carrier protein] + Malonyl-[acyl-carrier protein] <=> 3-Oxoacyl-[acyl-carrier protein] + CO2 + Acyl-carrier protein (R02768, EC 2.3.1.179). Catalysed by 3-oxoacyl-[acyl-carrier-protein] synthase II: 108319405, 108322896, 108326290, 108338276.
  3-Oxoacyl-[acyl-carrier protein] <=> (3R)-3-Hydroxyacyl-[acyl-carrier protein]. (3R)-3-Hydroxyacyl-[acyl-carrier protein] + NADP+ <=> 3-Oxoacyl-[acyl-carrier protein] + NADPH + H+ (R02767, EC 1.1.1.100). Catalysed by 3-oxoacyl-[acyl-carrier protein] reductase: 108320272, 108320273, 108327852, 108329653, 108338589.
  (3R)-3-Hydroxyacyl-[acyl-carrier protein] <=> trans-2,3-Dehydroacyl-[acyl-carrier protein]. (3R)-3-Hydroxyacyl-[acyl-carrier protein] <=> trans-2,3-Dehydroacyl-[acyl-carrier protein] + H2O (R10208, EC 4.2.1.59). Catalysed by 3-hydroxyacyl-[acyl-carrier-protein] dehydratase: 108326796, 108343078.
  trans-2,3-Dehydroacyl-[acyl-carrier protein] <=> Acyl-[acyl-carrier protein]. Acyl-[acyl-carrier protein] + NAD+ <=> trans-2,3-Dehydroacyl-[acyl-carrier protein] + NADH + H+ (R01403, EC 1.3.1.9). Catalysed by enoyl-[acyl-carrier protein] reductase I: 108327767, 108338389, 108340338.
  trans-2,3-Dehydroacyl-[acyl-carrier protein] <=> Acyl-[acyl-carrier protein]. Acyl-[acyl-carrier protein] + NADP+ <=> trans-2,3-Dehydroacyl-[acyl-carrier protein] + NADPH + H+ (R01404, EC 1.3.1.10, 1.3.1.-). Catalysed by enoyl-[acyl-carrier protein] reductase I: 108327767, 108338389, 108340338; mitochondrial enoyl-[acyl-carrier protein] reductase / trans-2-enoyl-CoA reductase: 108333117.
  Hexadecanoyl-[acp] + Malonyl-[acyl-carrier protein] => 3-Oxostearoyl-[acp]. Hexadecanoyl-[acp] + Malonyl-[acyl-carrier protein] <=> 3-Oxostearoyl-[acp] + Acyl-carrier protein + CO2 (R07762, EC 2.3.1.179). Catalysed by 3-oxoacyl-[acyl-carrier-protein] synthase II: 108319405, 108322896, 108326290, 108338276.
  3-Oxostearoyl-[acp] <=> (3R)-3-Hydroxyoctadecanoyl-[acyl-carrier protein]. 3-Oxostearoyl-[acp] + NADPH + H+ <=> (3R)-3-Hydroxyoctadecanoyl-[acyl-carrier protein] + NADP+ (R07763, EC 1.1.1.100). Catalysed by 3-oxoacyl-[acyl-carrier protein] reductase: 108320272, 108320273, 108327852, 108329653, 108338589.
  (3R)-3-Hydroxyoctadecanoyl-[acyl-carrier protein] <=> (2E)-Octadecenoyl-[acp]. (3R)-3-Hydroxyoctadecanoyl-[acyl-carrier protein] <=> (2E)-Octadecenoyl-[acp] + H2O (R07764, EC 2.3.1.-, 4.2.1.-). Catalysed by 3-hydroxyacyl-[acyl-carrier-protein] dehydratase: 108326796, 108343078.
  (2E)-Octadecenoyl-[acp] <=> Octadecanoyl-[acyl-carrier protein]. (2E)-Octadecenoyl-[acp] + NADH + H+ <=> Octadecanoyl-[acyl-carrier protein] + NAD+ (R07765, EC 1.3.1.9). Catalysed by enoyl-[acyl-carrier protein] reductase I: 108327767, 108338389, 108340338.
  Octadecanoyl-[acyl-carrier protein] => Oleoyl-[acyl-carrier protein]. Octadecanoyl-[acyl-carrier protein] + 2 Reduced ferredoxin + Oxygen + 2 H+ <=> Oleoyl-[acyl-carrier protein] + 2 Oxidized ferredoxin + 2 H2O (R03370, EC 1.14.19.2). Catalysed by acyl-[acyl-carrier protein] desaturase: 108319848, 108337107, 108338285.
  Oleoyl-[acyl-carrier protein] => (9Z)-Octadecenoic acid. Oleoyl-[acyl-carrier protein] + H2O <=> Acyl-carrier protein + (9Z)-Octadecenoic acid (R02814, EC 3.1.2.14). Catalysed by fatty acyl-ACP thioesterase A: 108329175.
  Octadecanoyl-[acyl-carrier protein] => Octadecanoic acid. Octadecanoyl-[acyl-carrier protein] + H2O <=> Acyl-carrier protein + Octadecanoic acid (R08163, EC 3.1.2.14). Catalysed by fatty acyl-ACP thioesterase A: 108329175.
  Octanoyl-[acp] => Octanoic acid. Octanoyl-[acp] + H2O <=> Acyl-carrier protein + Octanoic acid (R08157, EC 3.1.2.21). Catalysed by fatty acyl-ACP thioesterase B: 108320727, 108330264, 108330613, 108331107.
  Decanoyl-[acp] => Decanoic acid. Decanoyl-[acp] + H2O <=> Acyl-carrier protein + Decanoic acid (R08158, EC 3.1.2.21). Catalysed by fatty acyl-ACP thioesterase B: 108320727, 108330264, 108330613, 108331107.
  Dodecanoyl-[acyl-carrier protein] => Dodecanoic acid. Dodecanoyl-[acyl-carrier protein] + H2O <=> Acyl-carrier protein + Dodecanoic acid (R04014, EC 3.1.2.14, 3.1.2.21). Catalysed by fatty acyl-ACP thioesterase B: 108320727, 108330264, 108330613, 108331107.
  Tetradecanoyl-[acp] => Tetradecanoic acid. Tetradecanoyl-[acp] + H2O <=> Acyl-carrier protein + Tetradecanoic acid (R08159, EC 3.1.2.14). Catalysed by fatty acyl-ACP thioesterase B: 108320727, 108330264, 108330613, 108331107.
  Hexadecanoyl-[acp] => Hexadecanoic acid. Hexadecanoyl-[acp] + H2O <=> Acyl-carrier protein + Hexadecanoic acid (R01706, EC 3.1.2.14). Catalysed by fatty acyl-ACP thioesterase B: 108320727, 108330264, 108330613, 108331107.
  Hexadecanoyl-[acp] => Hexadecenoyl-[acyl-carrier protein]. Hexadecanoyl-[acp] + 2 Reduced ferredoxin + Oxygen + 2 H+ <=> Hexadecenoyl-[acyl-carrier protein] + 2 Oxidized ferredoxin + 2 H2O (R08161, EC 1.14.19.2). Catalysed by acyl-[acyl-carrier protein] desaturase: 108319848, 108337107, 108338285.
  Hexadecenoyl-[acyl-carrier protein] => (9Z)-Hexadecenoic acid. Hexadecenoyl-[acyl-carrier protein] + H2O <=> Acyl-carrier protein + (9Z)-Hexadecenoic acid (R08162, EC 3.1.2.14). Catalysed by fatty acyl-ACP thioesterase A: 108329175.
  Long-chain fatty acid => Long-chain acyl-CoA. ATP + Long-chain fatty acid + CoA <=> AMP + Diphosphate + Long-chain acyl-CoA (R00390, EC 6.2.1.3). Catalysed by long-chain-fatty-acid---CoA ligase: 108319044, 108320362, 108322933, 108324079, 108326524, 108330742, 108335174, 108338132, 108340833, 108342783, 108343246, 108346912.
  Malonate => Malonyl-CoA. ATP + Malonate + CoA <=> AMP + Diphosphate + Malonyl-CoA (R12300, EC 6.2.1.76, 6.2.1.-). Catalysed by malonyl-CoA/methylmalonyl-CoA synthetase: 108320665.
  Long-chain acyl-[acyl-carrier protein] => Long-chain fatty acid. Long-chain acyl-[acyl-carrier protein] + H2O <=> Acyl-carrier protein + Long-chain fatty acid (R12329, EC 3.1.2.14, 3.1.2.21). Catalysed by fatty acyl-ACP thioesterase B: 108320727, 108330264, 108330613, 108331107; fatty acyl-ACP thioesterase A: 108329175.

Other genes on the map
  108327194: acyl carrier protein 2, mitochondrial [K03955]
  108329295: acyl carrier protein 1, mitochondrial [K03955]
  108342370: acyl carrier protein 3, mitochondrial [K03955]

Compounds on the reference map, across all species
Acetyl-CoA; Malonyl-CoA; Palmitoyl-CoA; Acyl-[acyl-carrier protein]; Acyl-carrier protein; Hexadecanoic acid; Malonate; Long-chain fatty acid; 3-Oxoacyl-[acyl-carrier protein]; trans-2,3-Dehydroacyl-[acyl-carrier protein]; (9Z)-Octadecenoic acid; Oleoyl-[acyl-carrier protein]; Malonyl-[acyl-carrier protein]; (3R)-3-Hydroxyacyl-[acyl-carrier protein]; Octadecanoic acid; Decanoic acid; Dodecanoic acid; Long-chain acyl-CoA; Acetyl-[acyl-carrier protein]; Octadecanoyl-[acyl-carrier protein]; cis-Dec-3-enoyl-[acp]; But-2-enoyl-[acyl-carrier protein]; (3R)-3-Hydroxybutanoyl-[acyl-carrier protein]; (3R)-3-Hydroxydecanoyl-[acyl-carrier protein]; (3R)-3-Hydroxyoctanoyl-[acyl-carrier protein]; (3R)-3-Hydroxypalmitoyl-[acyl-carrier protein]; (3R)-3-Hydroxytetradecanoyl-[acyl-carrier protein]; Dodecanoyl-[acyl-carrier protein]; Acetoacetyl-[acp]; Butyryl-[acp]; 3-Oxohexanoyl-[acp]; (3R)-3-Hydroxyhexanoyl-[acyl-carrier protein]; trans-Hex-2-enoyl-[acp]; Hexanoyl-[acp]; 3-Oxooctanoyl-[acp]; trans-Oct-2-enoyl-[acp]; Octanoyl-[acp]; 3-Oxodecanoyl-[acp]; trans-Dec-2-enoyl-[acp]; Decanoyl-[acp]; 3-Oxododecanoyl-[acp]; (3R)-3-Hydroxydodecanoyl-[acyl-carrier protein]; trans-Dodec-2-enoyl-[acp]; 3-Oxotetradecanoyl-[acp]; trans-Tetradec-2-enoyl-[acp]; Tetradecanoyl-[acp]; 3-Oxohexadecanoyl-[acp]; trans-Hexadec-2-enoyl-[acp]; Hexadecanoyl-[acp]; Octanoic acid; Tetradecanoic acid; (9Z)-Hexadecenoic acid; 3-Oxostearoyl-[acp]; (3R)-3-Hydroxyoctadecanoyl-[acyl-carrier protein]; (2E)-Octadecenoyl-[acp]; Hexadecenoyl-[acyl-carrier protein]; Long-chain acyl-[acyl-carrier protein]; n-7 Unsaturated acyl-[acyl-carrier protein]

The pathway described above: Fatty acid biosynthesis - Vigna angularis (adzuki bean)
KEGG pathway var00061
Class: Metabolism > Lipid metabolism

Modules complete in this genome
  beta-Oxidation, acyl-CoA synthesis (M00086)
  Fatty acid biosynthesis, initiation (M00082)
  Fatty acid biosynthesis, elongation (M00083)

Related pathways
  Citrate cycle (TCA cycle); Fatty acid elongation; Fatty acid degradation; beta-Alanine metabolism; Glycerolipid metabolism; Glycerophospholipid metabolism; Pyruvate metabolism; Lipoic acid metabolism
